Aromatic Compounds Degradation, Toluene Pathway in Polaribacter reichenbachii 6Alg 8T
Subsystem of EMBL GEMs Polaribacter reichenbachii 6Alg 8T, a genome-scale metabolic model of Polaribacter reichenbachii 6Alg 8T. It holds 4 reactions and 2 genes.
The model file names no subsystems; reactions are grouped by the subsystem or pathway that their identifiers have in BiGG, VMH, KEGG or MetaCyc, so a group may be only a fragment of its pathway.

1. Catechol 2 3 dioxygenase (CAT23DOX), EC 1.13.11.2
   O2 + Catechol → 2-Hydroxymuconate semialdehyde  (cytosol)

2. 2 Hydroxymuconate semialdehyde (HMSD), EC 1.2.1.85
   H2O + NAD+ + 2-Hydroxymuconate semialdehyde → 3 H+ + NADH + 2-Hydroxymuconate  (cytosol)
   Genes: WP_068363950.1

3. 4 oxalocrotonate tautomerase (4OT), EC 5.3.2.6
   2-Hydroxymuconate ⇌ 4-oxalocrotonate  (cytosol)

4. 4 oxalocrotonate decarboxylase (4OD)
   H+ + 4-oxalocrotonate → CO2 + 2-Oxopent-4-enoate  (cytosol)
   Genes: WP_068362358.1

Genes: WP_068362358.1, WP_068363950.1